CDP-diacylglycerol biosynthesis in Hyphomicrobium album

Class: Phospholipid metabolism. Proteins placed by automatic annotation (unreviewed entries).

Sub-pathway: CDP-diacylglycerol from sn-glycerol 3-phosphate
Step 3 of 3: phosphatidate cytidylyltransferase (EC 2.7.7.41). Genes: GIW81_03525 (A0A6I3KD72)
  a 1,2-diacyl-sn-glycero-3-phosphate + CTP + H(+) = a CDP-1,2-diacyl-sn-glycerol + diphosphate [RHEA:16229]
